Organism: Tricholaema leucomelas. Proteins placed by automatic annotation (unreviewed entries).

Member: diacylglycerol kinase (ATP) (EC 2.7.1.107). Genes: Dgkd (TRILEU_R09399, A0A852J1D0), Dgkh_1 (TRILEU_R00040, A0A852JA45)
  a 1,2-diacyl-sn-glycerol + ATP = a 1,2-diacyl-sn-glycero-3-phosphate + ADP + H(+) [RHEA:10272]
  1,2-di-(9Z-octadecenoyl)-sn-glycerol + ATP = 1,2-di-(9Z-octadecenoyl)-sn-glycero-3-phosphate + ADP + H(+) [RHEA:40327]
Member: diacylglycerol kinase (ATP) (EC 2.7.1.107); acylglycerol kinase (EC 2.7.1.94); ceramide kinase (EC 2.7.1.138). Genes: Agk (TRILEU_R00313, A0A852I7X1)
  a 1,2-diacyl-sn-glycerol + ATP = a 1,2-diacyl-sn-glycero-3-phosphate + ADP + H(+) [RHEA:10272]
  1,2-di-(9Z-octadecenoyl)-sn-glycerol + ATP = 1,2-di-(9Z-octadecenoyl)-sn-glycero-3-phosphate + ADP + H(+) [RHEA:40327]
  1-hexadecanoyl-sn-glycerol + ATP = 1-hexadecanoyl-sn-glycero-3-phosphate + ADP + H(+) [RHEA:43308]
  N-(hexanoyl)sphing-4-enine + ATP = N-hexanoylsphing-4-enine 1-phosphate + ADP + H(+) [RHEA:43312]
  2-(5Z,8Z,11Z,14Z-eicosatetraenoyl)-glycerol + ATP = 2-(5Z,8Z,11Z,14Z-eicosatetraenoyl)-sn-glycero-3-phosphate + ADP + H(+) [RHEA:43316]
  a monoacylglycerol + ATP = a monoacyl-sn-glycero-3-phosphate + ADP + H(+) [RHEA:19293]
  a 2-acylglycerol + ATP = a 2-acyl-sn-glycerol 3-phosphate + ADP + H(+) [RHEA:39847]
  an N-acylsphing-4-enine + ATP = an N-acylsphing-4-enine 1-phosphate + ADP + H(+) [RHEA:17929]
  1-(9Z-octadecenoyl)-sn-glycerol + ATP = 1-(9Z-octadecenoyl)-sn-glycero-3-phosphate + ADP + H(+) [RHEA:41079]
  a 1-acyl-sn-glycerol + ATP = a 1-acyl-sn-glycero-3-phosphate + ADP + H(+) [RHEA:33747]
  1-(5Z,8Z,11Z,14Z-eicosatetraenoyl)-sn-glycerol + ATP = 1-(5Z,8Z,11Z,14Z-eicosatetraenoyl)-sn-glycero-3-phosphate + ADP + H(+) [RHEA:43328]
Member. Genes: Dgkq (TRILEU_R13071, A0A852I9G2)
  1,2-di-(9Z-octadecenoyl)-sn-glycerol + ATP = 1,2-di-(9Z-octadecenoyl)-sn-glycero-3-phosphate + ADP + H(+) [RHEA:40327]
Member: diacylglycerol kinase (ATP) (EC 2.7.1.107). Genes: Dgkh_0 (TRILEU_R14201, A0A852IRU1)
  1,2-di-(9Z-octadecenoyl)-sn-glycerol + ATP = 1,2-di-(9Z-octadecenoyl)-sn-glycero-3-phosphate + ADP + H(+) [RHEA:40327]
  a 1,2-diacyl-sn-glycerol + ATP = a 1,2-diacyl-sn-glycero-3-phosphate + ADP + H(+) [RHEA:10272]
Member: diacylglycerol kinase (ATP) (EC 2.7.1.107). Genes: Dgki (TRILEU_R14621, A0A852JAI3)
  1,2-di-(9Z-octadecenoyl)-sn-glycerol + ATP = 1,2-di-(9Z-octadecenoyl)-sn-glycero-3-phosphate + ADP + H(+) [RHEA:40327]
  a 1,2-diacyl-sn-glycerol + ATP = a 1,2-diacyl-sn-glycero-3-phosphate + ADP + H(+) [RHEA:10272]
  1-octadecanoyl-2-(5Z,8Z,11Z,14Z-eicosatetraenoyl)-sn-glycerol + ATP = 1-octadecanoyl-2-(5Z,8Z,11Z,14Z-eicosatetraenoyl)-sn-glycero-3-phosphate + ADP + H(+) [RHEA:40323]
Member: diacylglycerol kinase (ATP) (EC 2.7.1.107). Genes: Dgkb_1 (TRILEU_R02250, A0A852JCI4)
  1,2-di-(9Z-octadecenoyl)-sn-glycerol + ATP = 1,2-di-(9Z-octadecenoyl)-sn-glycero-3-phosphate + ADP + H(+) [RHEA:40327]
  a 1,2-diacyl-sn-glycerol + ATP = a 1,2-diacyl-sn-glycero-3-phosphate + ADP + H(+) [RHEA:10272]
  1-octadecanoyl-2-(5Z,8Z,11Z,14Z-eicosatetraenoyl)-sn-glycerol + ATP = 1-octadecanoyl-2-(5Z,8Z,11Z,14Z-eicosatetraenoyl)-sn-glycero-3-phosphate + ADP + H(+) [RHEA:40323]
  1,2-didecanoyl-sn-glycerol + ATP = 1,2-didecanoyl-sn-glycero-3-phosphate + ADP + H(+) [RHEA:43428]
Member: diacylglycerol kinase (ATP) (EC 2.7.1.107). Genes: Dgke (TRILEU_R02732, A0A852J5Y8)
  1,2-di-(9Z-octadecenoyl)-sn-glycerol + ATP = 1,2-di-(9Z-octadecenoyl)-sn-glycero-3-phosphate + ADP + H(+) [RHEA:40327]
  a 1,2-diacyl-sn-glycerol + ATP = a 1,2-diacyl-sn-glycero-3-phosphate + ADP + H(+) [RHEA:10272]
  1-octadecanoyl-2-(9Z,12Z)-octadecadienoyl-sn-glycerol + ATP = 1-octadecanoyl-2-(9Z,12Z-octadecadienoyl)-sn-glycero-3-phosphate + ADP + H(+) [RHEA:40339]
  1-eicosanoyl-2-(5Z,8Z,11Z,14Z)-eicosatetraenoyl-sn-glycerol + ATP = 1-eicosanoyl-2-(5Z,8Z,11Z,14Z)-eicosatetraenoyl-sn-glycero-3-phosphate + ADP + H(+) [RHEA:40331]
  1,2-di-(5Z,8Z,11Z,14Z)-eicosatetraenoyl-sn-glycerol + ATP = 1,2-di-(5Z,8Z,11Z,14Z)-eicosatetraenoyl-sn-glycero-3-phosphate + ADP + H(+) [RHEA:40351]
  1-hexadecanoyl-2-(5Z,8Z,11Z,14Z-eicosatetraenoyl)-sn-glycerol + ATP = 1-hexadecanoyl-2-(5Z,8Z,11Z,14Z-eicosatetraenoyl)-sn-glycero-3-phosphate + ADP + H(+) [RHEA:40335]
  1,2-di-(9Z,12Z-octadecadienoyl)-sn-glycerol + ATP = 1,2-di-(9Z,12Z-octadecadienoyl)-sn-glycero-3-phosphate + ADP + H(+) [RHEA:40355]
Member: diacylglycerol O-acyltransferase (EC 2.3.1.20); retinol O-fatty-acyltransferase (EC 2.3.1.76). Genes: Dgat1 (TRILEU_R14964, A0A852INQ8)
  13-cis-retinol + hexadecanoyl-CoA = 13-cis-retinyl hexadecanoate + CoA [RHEA:55296]
  1,2-di-(9Z-octadecenoyl)-sn-glycerol + hexadecanoyl-CoA = 1,2-di-(9Z)-octadecenoyl-3-hexadecanoyl-sn-glycerol + CoA [RHEA:38163]
  2,3-di-(9Z)-octadecenoyl-sn-glycerol + (9Z)-octadecenoyl-CoA = 1,2,3-tri-(9Z-octadecenoyl)-glycerol + CoA [RHEA:38439]
  2-(9Z-octadecenoyl)-glycerol + hexadecanoyl-CoA = 1-hexadecanoyl-2-(9Z-octadecenoyl)-sn-glycerol + CoA [RHEA:38071]
  2-(9Z-octadecenoyl)-glycerol + (9Z)-octadecenoyl-CoA = 1,2-di-(9Z-octadecenoyl)-sn-glycerol + CoA [RHEA:37911]
  1-(9Z-octadecenoyl)-glycerol + (9Z)-octadecenoyl-CoA = 1,2-di-(9Z-octadecenoyl)-glycerol + CoA [RHEA:37915]
  1,2-di-(9Z-octadecenoyl)-sn-glycerol + (9Z)-octadecenoyl-CoA = 1,2,3-tri-(9Z-octadecenoyl)-glycerol + CoA [RHEA:38219]
  1-O-(9Z-octadecyl)-3-(9Z-octadecenoyl)-glycerol + (9Z)-octadecenoyl-CoA = 1-O-(9Z-octadecenyl)-2,3-di-(9Z-octadecenoyl)glycerol + CoA [RHEA:55344]
  an acyl-CoA + a 1,2-diacyl-sn-glycerol = a triacyl-sn-glycerol + CoA [RHEA:10868]
  1-O-(9Z-octadecenyl)-glycerol + (9Z)-octadecenoyl-CoA = 1-O-(9Z-octadecyl)-3-(9Z-octadecenoyl)-glycerol + CoA [RHEA:55340]
  all-trans-retinol + an acyl-CoA = an all-trans-retinyl ester + CoA [RHEA:11488]
  1-octadecanoyl-2-(5Z,8Z,11Z,14Z-eicosatetraenoyl)-sn-glycerol + (9Z)-octadecenoyl-CoA = 1-octadecanoyl-2-(5Z,8Z,11Z,14Z)-eicosatetraenoyl-3-(9Z)-octadecenoyl-sn-glycerol + CoA [RHEA:38307]
  all-trans-retinol + hexadecanoyl-CoA = all-trans-retinyl hexadecanoate + CoA [RHEA:38175]
  hexadecane-1,2-diol + hexadecanoyl-CoA = 2-hydroxyhexadecyl hexadecanoate + CoA [RHEA:38171]
  1,3-di-(9Z-octadecenoyl)-glycerol + (9Z)-octadecenoyl-CoA = 1,2,3-tri-(9Z-octadecenoyl)-glycerol + CoA [RHEA:38435]
  1,2-di-(9Z-octadecenoyl)-glycerol + (9Z)-octadecenoate + H(+) = 1,2,3-tri-(9Z-octadecenoyl)-glycerol + H2O [RHEA:38379]
  hexadecane-1,2-diol + 2 hexadecanoyl-CoA = 1,2-O,O-dihexadecanoyl-1,2-hexadecanediol + 2 CoA [RHEA:38211]
  hexadecan-1-ol + hexadecanoyl-CoA = hexadecyl hexadecanoate + CoA [RHEA:38167]

Pathway: glycerolipid metabolism (lipid metabolism) in Tricholaema leucomelas.
